Organism: Brassica juncea

Inferred computationally, by protein orthology, from the curated rice pathway; names of forms and residue numbers follow that pathway's proteins.

Steps (the source gives no order; links and order are inferred where one step's product is used by another), forming a cycle whose starting point here is arbitrary:

(1) Fe(III)-DMA influx through YSL15 membrane transporter
Inputs: Fe(III)-DMA [extracellular region]
Outputs: Fe(III)-DMA [cytosol]
Where:
  Fe(III)-DMA = complex of 2'-deoxymugineic acid, Fe3+
Followed by: step 2

(2) Export of Fe(III)-DMA from xylem cell to extracellular space
Inputs: Fe(III)-DMA [cytosol]
Outputs: Fe(III)-DMA [extracellular region]
Followed by: step 1, step 3, step 4

(3) Fe(III)-DMA influx through YSL16 membrane transporter
Inputs: Fe(III)-DMA [extracellular region]
Outputs: Fe(III)-DMA [cytosol]
Enzyme or catalyst: Homologues of YSL15 [plasma membrane], iron chelate transmembrane transporter activity
Where:
  Homologues of YSL15 = any of BjuA10g09680S, BjuB02g26540S, BjuB02g69170S, BjuA08g18520S, BjuB02g65850S
Followed by: step 2

(4) Import of Fe(III)-DMA from extracellular space to phloem cell
Inputs: Fe(III)-DMA [extracellular region]
Outputs: Fe(III)-DMA [cytosol]
Followed by: step 2

(5) Export of Fe(II)-NA from xylem cell to extracellular space
Inputs: Fe(II)-NA [cytosol]
Outputs: Fe(II)-NA [extracellular region]
Where:
  Fe(II)-NA = complex of nicotianamine, Fe2+
  nicotianamine = (S,S,S)-nicotianamine
Followed by: step 6

(6) Import of Fe(II)-NA from extracelluar space to phloem cell
Inputs: Fe(II)-NA [extracellular region]
Outputs: Fe(II)-NA [cytosol]
Enzyme or catalyst: Homologues of YSL15 [plasma membrane], iron-nicotianamine transmembrane transporter activity
Followed by: step 5

(7) DMA efflux mediated by TOM1
Inputs: 2'-deoxymugineic acid [cytosol]
Outputs: 2'-deoxymugineic acid [extracellular region]
Enzyme or catalyst: BjuA08g11410S [plasma membrane], transmembrane transporter activity

(8) DMA efflux mediated by TOM2
Inputs: 2'-deoxymugineic acid [cytosol]
Outputs: 2'-deoxymugineic acid [extracellular region]
Enzyme or catalyst: BjuA08g11410S [plasma membrane], transmembrane transporter activity

Participating genes (6): BjuA08g11410S, BjuA08g18520S, BjuA10g09680S, BjuB02g26540S, BjuB02g65850S, BjuB02g69170S

These steps make up the pathway: Iron uptake and transport in root vascular system
Plant Reactome R-BJU-9025727; GO: iron ion transport (GO:0006826)

Part of: Response to iron deficiency